EMBL GEMs Paenibacillus donghaensis KCTC 13049, a genome-scale metabolic model of Paenibacillus donghaensis KCTC 13049: subsystems with one or two reactions
The model file names no subsystems; reactions are grouped by the subsystem or pathway that their identifiers have in BiGG, VMH, KEGG or MetaCyc, so a group may be only a fragment of its pathway.

1 2 Propanediol Catabolism
1. R Propane 1 2 diol dehydratase (12PPDRDH)
   (R)-Propane-1,2-diol → H2O + Propanal  (cytosol)
2. Methylmalonate-semialdehyde dehydrogenase (propanol) (MMSAD2), EC 1.2.1.87
   CoA + NAD+ + Propanal ⇌ H+ + NADH + Propanoyl-CoA  (cytosol)
   Genes: WP_087918601.1

Tyrosine metabolism
1. 4 carboxy 2 hydroxymuconate 6 semialdehyde dehydrogenase (4C2HM6SADH), EC 1.2.1.60
   H2O + NAD+ + 2-Hydroxy-5-carboxymethylmuconate-Semialdehyde → 2 H+ + NADH + 5-Carboxymethyl-2-hydroxymuconate  (cytosol)
2. 5 carboxy 2 oxohept 3 enedioate decarboxylation (5C2O3EDDC)
   H+ + 5-Carboxy-2-oxohept-3-enedioate → CO2 + 2-Hydroxyhepta-2-4-dienedioate  (cytosol)

Aminosugars metabolism
1. Phosphoacetylglucosamine mutase (ACGAMPM), EC 5.4.2.3
   N-Acetyl-D-glucosamine 6-phosphate ⇌ N-Acetyl-D-glucosamine 1-phosphate  (cytosol)

Vitamins & Cofactor Biosynthesis
1. [acyl-carrier-protein] phosphodiesterase (ACPpds), EC 3.1.4.14
   Acyl carrier protein + H2O → Apoprotein + H+ + Pantetheine 4'-phosphate  (cytosol)
   Genes: WP_087914441.1 or WP_087916120.1

Nucleotides
1. Adenylate kinase (d form) (ADKd)
   DAMP + DATP ⇌ 2 DADP  (cytosol)
   Genes: WP_087918331.1
2. Sulfate adenylyltransferase (SADT), EC 2.7.7.4
   ATP + H+ + Sulfate → Adenosine 5'-phosphosulfate + Diphosphate  (cytosol)
   Genes: WP_087918316.1

Purine metabolism (De novo)
1. Phosphoribosylaminoimidazole carboxylase  ATP dependent (AIRC1)
   5-amino-1-(5-phospho-D-ribosyl)imidazole + ATP + CO2 + H2O → 5-amino-1-(5-phospho-D-ribosyl)imidazole-4-carboxylate + ADP + 2 H+ + Phosphate  (cytosol)
   Genes: WP_087919543.1 and WP_087919544.1

TCA cycle
1. Pyruvate dehydrogenase (dihydrolipoamide dehydrogenase) reversible (PDHcr), EC 1.8.1.4
   NAD+ + Dihydrolipoamide → H+ + NADH + Lipoamide  (cytosol)
   Genes: WP_087915887.1
2. Oxoglutarate dehydrogenase (lipoamide) (AKGDa), EC 1.2.4.2
   2-Oxoglutarate + H+ + Lipoamide ⇌ CO2 + S Succinyldihydrolipoamide  (cytosol)

Glycerolipid metabolism
1. Alcohol dehydrogenase  glycerol  NADP (ALCD19y), EC 1.1.1.72
   D-Glyceraldehyde + H+ + NADPH → Glycerol + NADP+  (cytosol)
   Genes: WP_087914375.1 or WP_087914468.1
2. Dihydroxyacetone kinase (DHAK), EC 2.7.1.29
   ATP + Dihydroxyacetone → ADP + Dihydroxyacetone phosphate + H+  (cytosol)
   Genes: WP_087914456.1 or WP_087920258.1

Redox Metabolism
1. Aldehyde dehydrogenase  formaldehyde  NAD (ALDD1), EC 1.2.1.46
   Formaldehyde + H2O + NAD+ → Formate + 2 H+ + NADH  (cytosol)
   Genes: WP_087913846.1

Sulfur metabolism
1. Adenosine 5'-phosphosulfate reductase; (APSR), EC 1.8.4.10
   Adenosine 5'-phosphosulfate + Reduced thioredoxin → AMP + 2 H+ + Sulfite + Oxidized thioredoxin  (cytosol)
   Genes: WP_087918317.1

ATP-driven transport
1. L-arginine transport via ABC system (ARGabc), EC 3.6.3.21
   ATP [cytosol] + H2O [cytosol] + L-Arginine [extracellular space] → ADP [cytosol] + L-Arginine [cytosol] + H+ [cytosol] + Phosphate [cytosol]
   Genes: WP_087915867.1 and WP_087915869.1 and WP_087919939.1
2. L-threonine transport via ABC system (THRabc)
   ATP [cytosol] + H2O [cytosol] + L-Threonine [extracellular space] → ADP [cytosol] + H+ [cytosol] + Phosphate [cytosol] + L-Threonine [cytosol]
   Genes: WP_087913528.1 and WP_087913529.1 and WP_087913530.1 and WP_087920069.1 and WP_087920070.1

Glycine, serine and threonine metabolism
1. Betaine-aldehyde dehydrogenase (BETALDHx), EC 1.2.1.8
   Betaine aldehyde + H2O + NAD+ → Glycine betaine + 2 H+ + NADH  (cytosol)
2. Glycine-cleavage complex (GCCa), EC 1.4.4.2
   Glycine + H+ + Lipoylprotein → CO2 + S Aminomethyldihydrolipoylprotein  (cytosol)
   Genes: WP_087918416.1 and WP_087918417.1

Butanoate metabolism
1. R R  butanediol dehydrogenase (BTDD_RR), EC 1.1.1.4
   NAD+ + R R 2 3 Butanediol ⇌ H+ + NADH + R Acetoin  (cytosol)
   Genes: WP_087918809.1
2. HCO3 equilibration reaction (HCO3E), EC 4.2.1.1
   CO2 + H2O ⇌ H+ + Bicarbonate  (cytosol)
   Genes: WP_087916352.1 (can also be spontaneous)

Aromatic Compound degradation
1. Benzaldehyde dehydrogenase (BZDH), EC 1.2.1.29
   H2O + NAD+ + Benzaldehyde → 2 H+ + NADH + Benzoate  (cytosol)
   Genes: WP_087918752.1
2. VNDH 2 (VNDH_2), EC 1.2.1.64
   H2O + NAD+ + 4-Hydroxybenzaldehyde → 4-Hydroxybenzoate + 2 H+ + NADH  (cytosol)
   Genes: WP_087918752.1

Cellulose Metabolism
1. Cellobiose phosphorylase (CEPA), EC 2.4.1.20
   Phosphate + Cellobiose ⇌ D-Glucose 1-phosphate + D-Glucose  (cytosol)
   Genes: WP_087914904.1
2. Endoglucanase (beta-1,4 glc) (extracellular) (EGLUCe)
   124 H2O + Celluose (n=500 repeating units, beta-1,4 glc) → 125 Cellulose (n=4 repeating units)  (extracellular space)
   Genes: WP_087916538.1

Other Amino Acid Metabolism
1. Choline dehydrogenase (CHOLD), EC 1.1.1.1
   Choline + NAD+ → Betaine aldehyde + H+ + NADH  (cytosol)
   Genes: WP_087916156.1

Alternate Carbon and Nitrogen source, Amines and Polyamines Metabolism
1. CHOLINE-SULFATASE-RXN (CHOLSH), EC 3.1.6.6
   H2O + Choline sulfate → Choline + H+ + Sulfate  (cytosol)
   Genes: WP_087918318.1

4 hydroxyphenylacetate catabolism
1. 5 carboxymethyl 2 hydroxymuconate delta isomerase (CMHMI), EC 5.3.3.10
   5-Carboxymethyl-2-hydroxymuconate → 5-Carboxy-2-oxohept-3-enedioate  (cytosol)
   Genes: WP_087914665.1
2. 3 4 dihydroxyphenylacetate 2 3 dioxygenase (DHPDO), EC 1.13.11.15
   O2 + 3-4-Dihydroxyphenylacetate → H+ + 2-Hydroxy-5-carboxymethylmuconate-Semialdehyde  (cytosol)

Secondary transporters
1. 2-dehydro-3-deoxy-D-gluconate transport via proton symport, reversible (DDGLCNt2r)
   2-Dehydro-3-deoxy-D-gluconate [extracellular space] + H+ [extracellular space] ⇌ 2-Dehydro-3-deoxy-D-gluconate [cytosol] + H+ [cytosol]
   Genes: WP_087919183.1
2. D sorbitol transport in via proton symport (SBTt2)
   H+ [extracellular space] + D-Sorbitol [extracellular space] → H+ [cytosol] + D-Sorbitol [cytosol]

Folate biosynthesis
1. Dihydroneopterin aldolase (DHNPA_1)
   Dihydroneopterin → Glycolaldehyde + 2 Amino 4 hydroxy 6 hydroxymethyl 7 8 dihydropteridine  (cytosol)
   Genes: WP_087919027.1
2. Dihydropteroate synthase (DHPS)
   4-Aminobenzoate + 2 Amino 4 hydroxy 6 hydroxymethyl 7 8 dihydropteridine → Dihydropteroate + H2O  (cytosol)
   Genes: WP_087919026.1

UTP/CTP de novo Synthesis
1. DHORD3, EC 1.3.3.1
   (S)-Dihydroorotate + Menaquinone 6 ⇌ Orotate + Menaquinol 6  (cytosol)
   Genes: WP_087914687.1

Riboflavin metabolism
1. GTP cyclohydrolase II (GTPCII)
   GTP + 3 H2O → Formate + 2 H+ + Diphosphate + 2 5 Diamino 6 hydroxy 4 5 phosphoribosylamino pyrimidine  (cytosol)
   Genes: WP_087915344.1 or WP_087916967.1
2. Diaminohydroxyphosphoribosylaminopyrimidine deaminase (DHPPDA)
   H+ + H2O + 2 5 Diamino 6 hydroxy 4 5 phosphoribosylamino pyrimidine → 5-Amino-6-(5'-phosphoribosylamino)uracil + Ammonium  (cytosol)
   Genes: WP_087916969.1

Iron uptake and metabolism
1. Flavodoxin reductase (NADPH) (FLDR2)
   2 Flavodoxin semi oxidized + NADPH → 2 Flavodoxin reduced + H+ + NADP+  (cytosol)

Glycolysis
1. GADktpp, EC 1.1.99.3
   FAD [cytosol] + D-Gluconate [periplasm] ⇌ FADH2 [cytosol] + 2-Dehydro-D-gluconate [periplasm]

One carbon pool by folate
1. Glycine cleavage complex (GCCb), EC 2.1.2.10
   5,6,7,8-Tetrahydrofolate + S Aminomethyldihydrolipoylprotein → 5,10-Methylenetetrahydrofolate + Ammonium + Dihydrolipolprotein  (cytosol)
   Genes: WP_087920467.1

Glyoxylate and dicarboxylate metabolism
1. Glyoxylate dehydrogenase (GLXO3r), EC 1.2.3.5
   Glyoxylate + H2O + O2 → H+ + Hydrogen peroxide + Oxalate  (cytosol)
   Genes: WP_087918521.1
2. Serine-glyoxilate aminotransferase (SPT_syn), EC 2.6.1.45
   Glyoxylate + L-Serine ⇌ Glycine + Hydroxypyruvate  (cytosol)

Glyoxylate Metabolism
1. Glycerate kinase (GLYCK), EC 2.7.1.31
   ATP + (R)-Glycerate → 3-Phospho-D-glycerate + ADP + H+  (cytosol)
   Genes: WP_087917326.1
2. Glycolate dehydrogenase (NAD) (GLYCLTDx), EC 1.1.1.79
   Glyoxylate + H+ + NADH → Glycolate + NAD+  (cytosol)
   Genes: WP_087913602.1

Glutathione metabolism
1. Glutathione peridoxase (GTHPi), EC 1.11.1.9
   2 Reduced glutathione + Hydrogen peroxide → Oxidized glutathione + 2 H2O  (cytosol)
   Genes: WP_087913571.1 or WP_087918549.1

Lipids
1. 3 hydroxyacyl CoA dehydrogenase (HACOADr)
   NAD+ + 3-Hydroxy-2-methylpropanoate → H+ + NADH + S Methylmalonate semialdehyde  (cytosol)
2. B-ketoacyl synthetase (n-C14:0) (KAS2), EC 2.3.1.41
   Acetyl-CoA + 17 H+ + 6 Malonyl-CoA + 12 NADPH → 6 CO2 + 7 CoA + 5 H2O + 12 NADP+ + Tetradecanoate (n-C14:0)  (cytosol)
   Genes: (WP_087915315.1 and WP_087915318.1) or (WP_087915316.1 and WP_087915317.1 and WP_087915318.1 and WP_087917087.1 and WP_087918009.1 and WP_087920340.1)

Nitrite metabolism
1. Hydroxylamine reductase (HAMR), EC 1.7.99.1
   2 H+ + NADH + Hydroxylamine → H2O + NAD+ + Ammonium  (cytosol)
   Genes: WP_087916489.1
2. NTRARz
   Nitrate + Reduced thioredoxin → H2O + Nitrite + Oxidized thioredoxin  (cytosol)
   Genes: WP_087913691.1

Terpenoid backbone biosynthesis
1. Hydroxymethylglutaryl-CoA lyase (HMGL), EC 4.1.3.4
   Hydroxymethylglutaryl CoA → Acetoacetate + Acetyl-CoA  (cytosol)

Fatty acid elongation
1. B-ketoacyl synthetase (palmitate, n-C16:0) (KAS8), EC 2.3.1.85
   Acetyl-CoA + 20 H+ + 7 Malonyl-CoA + 14 NADPH → 7 CO2 + 8 CoA + 6 H2O + Hexadecanoate (n-C16:0) + 14 NADP+  (cytosol)
   Genes: (WP_087915315.1 and WP_087915318.1) or (WP_087915316.1 and WP_087915317.1 and WP_087915318.1 and WP_087917087.1 and WP_087918009.1 and WP_087920340.1)

Channel-type facilitator
1. Potassium transport out via proton antiport (Kt3r)
   Potassium [cytosol] + H+ [extracellular space] → H+ [cytosol] + Potassium [extracellular space]
   Genes: WP_087915209.1 or WP_087915210.1 or WP_087915211.1 or WP_087915213.1 or WP_087920219.1

Laminarine Metabolism
1. Laminaribiase (LMN2)
   H2O + Laminaribiose → 2 D-Glucose  (cytosol)
   Genes: WP_087916861.1 or WP_087919835.1
2. Laminarinase (extracellular) (LMNe)
   14 H2O + Laminarin (n=30 repeat units, beta -1,3 glc) → 15 Laminaribiose  (extracellular space)
   Genes: WP_087917652.1

Inositol phosphate metabolism
1. Myo Inositol 1 phosphate synthase (MI1PS), EC 5.5.1.4
   D-Glucose 6-phosphate → 1D-myo-Inositol 1-phosphate  (cytosol)

Inositol Metabolism
1. Methylmalonate-semialdehyde dehydrogenase (malonic semialdehyde) (MMSAD3), EC 1.2.1.27
   CoA + Malonate semialdehyde + NAD+ → Acetyl-CoA + CO2 + NADH  (cytosol)
   Genes: WP_087918601.1

Respiratory chain
1. NADPHQR
   H+ + NADPH + Menaquinone 6 → NADP+ + Menaquinol 6  (cytosol)
   Genes: WP_087914441.1

Nicotinate and nicotinamide metabolism
1. NAPRTase (NAPRT), EC 2.4.2.11
   H+ + Nicotinate + 5-Phospho-alpha-D-ribose 1-diphosphate → Nicotinate D-ribonucleotide + Diphosphate  (cytosol)
   Genes: WP_087916146.1

Biomass and maintenance functions
1. Nucleoside-triphosphatase (ATP) (NTP1), EC 3.6.4.9
   ATP + H2O → ADP + H+ + Phosphate  (cytosol)
   Genes: WP_087915068.1 or WP_087917626.1 or WP_087919015.1
2. ATP maintenance requirement (ATPM), EC 3.6.1.15, 3.6.1.3, 3.6.1.5
   ATP + H2O → ADP + H+ + Phosphate  (cytosol)
   Genes: none (spontaneous)

Nitrate Reduction Pathway
1. Nitrite Reductase (hydroxylamine forming) (NTRIR5)
   5 H+ + Nitrite + 2 Ferredoxin (reduced form 4:2) → H2O + 2 Ferredoxin (oxidized form 4:2) + Hydroxylamine  (cytosol)

Photorespiration/Glyoxylate Degredation
1. Oxalate decarboxylase (OXADC), EC 4.1.1.2
   H+ + Oxalate → CO2 + Formate  (cytosol)
   Genes: WP_087920456.1

Propanoate metabolism
1. Propionyl-CoA carboxylase (PPCOAC), EC 6.4.1.3
   ATP + Bicarbonate + Propanoyl-CoA → ADP + H+ + (S)-Methylmalonyl-CoA + Phosphate  (cytosol)

Respiration
1. Polyphosphate kinase (PPK2r)
   ATP + Diphosphate → ADP + Inorganic triphosphate  (cytosol)
   Genes: WP_087915865.1 or WP_087918312.1
2. Polyphosphate kinase (PPKr)
   ATP + Phosphate → ADP + Diphosphate  (cytosol)
   Genes: WP_087918312.1

Starch metabolism
1. Pullulane hydrolysis by alpha-1,6 pullulanase and ? (PULLe)
   399 H2O + Pullulan (n=1200 repeat units, alpha-1,4 and alph-1,6 bounds) → 400 Maltotriose  (extracellular space)
   Genes: WP_087914009.1

Vitamin B6 metabolism
1. Pyridoxine oxidase (PYDXNO), EC 1.4.3.5
   O2 + Pyridoxine → Hydrogen peroxide + Pyridoxal  (cytosol)
   Genes: WP_087919325.1

Raffinose Metabolism
1. Raffinose hydrolyzing enzyme (RAFH), EC 3.2.1.26
   H2O + Raffinose → D-Fructose + Melibiose  (cytosol)
   Genes: WP_087913872.1 or WP_087915241.1

Alternate Carbon source
1. Raffinose hydrolase (RAFHpp), EC 3.2.1.26
   H2O + Raffinose → D-Fructose + Melibiose  (periplasm)
   Genes: WP_087913872.1

Pentose and glucuronate interconversions
1. RBK Dr (RBK_Dr), EC 2.7.1.16, 2.7.1.47
   ATP + D-Ribulose → ADP + H+ + D-Ribulose 5-phosphate  (cytosol)
   Genes: WP_087917619.1

Glycogen and sucrose metabolism
1. Sucrose phosphate synthase (SPS), EC 2.4.1.14
   D-Fructose 6-phosphate + UDPglucose → H+ + Sucrose 6-phosphate + UDP  (cytosol)
   Genes: WP_087919988.1

Lipopolysaccharide biosynthesis
1. DTDP-4-dehydrorhamnose reductase (TDPDRRr), EC 1.1.1.133
   DTDP-L-rhamnose + NADP+ ⇌ DTDP-4-dehydro-6-deoxy-L-mannose + H+ + NADPH  (cytosol)
   Genes: WP_087918399.1

Cofactor and Prosthetic Group Metabolism
1. Hydrogen peroxide reductase (thioredoxin) (THIORDXi), EC 1.11.1.16
   Hydrogen peroxide + Reduced thioredoxin → 2 H2O + Oxidized thioredoxin  (cytosol)
   Genes: (WP_087913691.1 and WP_087917968.1) or (WP_087917943.1 and WP_087919518.1)

Glycine, serine, alanine, and threonine metabolism
1. L-allo-Threonine Aldolase (THRA2i), EC 4.1.2.5
   L-Allo-threonine → Acetaldehyde + Glycine  (cytosol)
   Genes: WP_087919158.1
2. Threonine aldolase (THRAi), EC 4.1.2.5
   L-Threonine → Acetaldehyde + Glycine  (cytosol)
   Genes: WP_087919158.1

Tryptophan metabolism
1. Tryptophan transaminase (TRPTA), EC 2.6.1.27
   2-Oxoglutarate + L-Tryptophan ⇌ L-Glutamate + Indolepyruvate  (cytosol)
   Genes: WP_087913418.1 or WP_087914035.1 or WP_087917576.1 or WP_087919126.1

Aminosugar metabolism
1. UDP-N-acetyl-D-glucosamine 2-epimerase (Hydrolysis) (UAG2EMA), EC 5.1.3.7
   H2O + UDP-N-acetyl-D-glucosamine → N-Acetyl-D-mannosamine + H+ + UDP  (cytosol)
   Genes: WP_087917792.1 or WP_087918507.1